Histidine metabolism in Arthroderma benhamiae (strain ATCC MYA-4681 / CBS 112371)
Subsystem of Path2Models BMID000000141028, a genome-scale metabolic model of Arthroderma benhamiae (strain ATCC MYA-4681 / CBS 112371). It holds 12 reactions and 9 genes.
The model assigns no subsystems; reactions are grouped by the KEGG pathway of their KEGG reaction, so a group may be only a fragment of its pathway. Arrows are two-way because the pipeline did not curate directions.

- ATP + 5-phosphoribosyl diphosphate <-> diphosphate(3-) + 1-(5-phospho-D-ribosyl)-ATP in the intracellular. 1-(5-phospho-D-ribosyl)-ATP:diphosphate phospho-alpha-D-ribosyl-transferase (EC 2.4.2.17), encoded by ARB_02430. KEGG R01071.
- H(+) + diphosphate(3-) + 1-(5-phosphoribosyl)-5'-AMP <-> 1-(5-phospho-D-ribosyl)-ATP + H2O in the intracellular. Phosphoribosyl-ATP pyrophosphohydrolase (EC 3.6.1.31), encoded by ARB_00034. KEGG R04035.
- 3-(imidazol-4-yl)-2-oxopropyl phosphate(2-) + L-glutamate <-> L-histidinol phosphate(1-) + 2-oxoglutarate in the intracellular. 5-Amino-2-oxopentanoate:2-oxoglutarate aminotransferase (EC 2.6.1.9), encoded by ARB_00076. KEGG R03243.
- L-histidinol(1+) + phosphate <-> L-histidinol phosphate(1-) + H2O in the intracellular. L-Histidinol-phosphate phosphohydrolase (EC 3.1.3.15), encoded by ARB_03552. KEGG R03013.
- 3-(imidazol-4-yl)-2-oxopropyl phosphate(2-) + H2O <-> D-erythro-1-(imidazol-4-yl)glycerol 3-phosphate(2-) in the intracellular. D-erythro-1-(Imidazol-4-yl)glycerol 3-phosphate hydro-lyase (EC 4.2.1.19), encoded by ARB_04064. KEGG R03457.
- H(+) + D-erythro-1-(imidazol-4-yl)glycerol 3-phosphate(2-) + 5-amino-1-(5-phospho-D-ribosyl)imidazole-4-carboxamide(2-) + L-glutamate <-> 5-[(5-phospho-1-deoxy-D-ribulos-1-ylimino)methylamino]-1-(5-phospho-D-ribosyl)imidazole-4-carboxamide + L-glutamine zwitterion in the intracellular. R04558 (EC 2.4.2.-, 4.1.3.-), encoded by ARB_02630. KEGG R04558.
- 1-(5-phospho-D-ribosyl)-5-[(5-phospho-D-ribosylamino)methylideneamino]imidazole-4-carboxamide(4-) <-> 5-[(5-phospho-1-deoxy-D-ribulos-1-ylimino)methylamino]-1-(5-phospho-D-ribosyl)imidazole-4-carboxamide in the intracellular. N-(5'-Phospho-D-ribosylformimino)-5-amino-1- (5''-phospho-D-ribosyl)-4-imidazolecarboxamide ketol-isomerase (EC 5.3.1.16), encoded by ARB_04078. KEGG R04640.
- 1-(5-phospho-D-ribosyl)-5-[(5-phospho-D-ribosylamino)methylideneamino]imidazole-4-carboxamide(4-) <-> 1-(5-phosphoribosyl)-5'-AMP + H2O in the intracellular. 1-(5-phospho-D-ribosyl)-AMP 1,6-hydrolase (EC 3.5.4.19), encoded by ARB_00034. KEGG R04037.
- H(+) + L-histidine zwitterion <-> CO(2) + histaminium in the intracellular. L-histidine carboxy-lyase (histamine-forming) (EC 4.1.1.22, 4.1.1.28), encoded by ARB_03722. KEGG R01167.
- 2 H(+) + NADH(2-) + imidazole-4-acetate <-> imidazole-4-acetaldehyde + H2O + NAD(+) in the intracellular. Imidazole acetaldehyde:NAD+ oxidoreductase (EC 1.2.1.3), encoded by ARB_01730. KEGG R04065.
- H2O + L-histidinal + NAD(+) <-> 2 H(+) + NADH(2-) + L-histidine zwitterion in the intracellular. L-histidinal:NAD+ oxidoreductase (EC 1.1.1.23), encoded by ARB_00034. KEGG R01163.
- H(+) + NADH(2-) + L-histidinal <-> L-histidinol(1+) + NAD(+) in the intracellular. L-Histidinol:NAD+ oxidoreductase (EC 1.1.1.23), encoded by ARB_00034. KEGG R03012.